# Coenzyme metabolism > tetrahydrofolate metabolism > pterin biosynthesis > GTP-cyclohydrolase (GCH1)

Organism: Capsicum annuum
Source: MapMan bin assignment (PLAZA 5.0)

Genes assigned to this bin (1):
- CAN.G874.15

Identifier: 7.5.2.1
Parent bin: Coenzyme metabolism > tetrahydrofolate metabolism > pterin biosynthesis
